# Protein biosynthesis > organelle machinery > plastidial ribosome > plastidial ribosome-associated proteins > ribosome biogenesis factor (CRASS)

Organism: Malus domestica
Source: MapMan bin assignment (PLAZA 5.0)

Genes assigned to this bin (1):
- MD17G1039100

Identifier: 17.7.2.3.3
Parent bin: Protein biosynthesis > organelle machinery > plastidial ribosome > plastidial ribosome-associated proteins
